One subsystem of EMBL GEMs Archangium gephyra DSM 2261, a genome-scale metabolic model of Archangium gephyra DSM 2261: 63 reactions and 43 genes.
The model file names no subsystems; reactions are grouped by the subsystem or pathway that their identifiers have in BiGG, VMH, KEGG or MetaCyc, so a group may be only a fragment of its pathway.

1. 2 Phosphoglycolate transport inout via proton symport
   H+ [extracellular space] + 2-Phosphoglycolate [extracellular space] <-> 2-Phosphoglycolate [cytosol] + H+ [cytosol]

2. 4-hydroxy-L-threonine transport
   4-Hydroxy-L-threonine [extracellular space] <-> 4-Hydroxy-L-threonine [periplasm]
   Genes: WP_047854012.1

3. Acetoin transport via ABC system
   ATP [cytosol] + H2O [cytosol] + R Acetoin [extracellular space] -> ADP [cytosol] + H+ [cytosol] + Phosphate [cytosol] + R Acetoin [cytosol]

4. L-alanine transport via ABC system
   ATP [cytosol] + H2O [cytosol] + L-Alanine [extracellular space] -> ADP [cytosol] + L-Alanine [cytosol] + H+ [cytosol] + Phosphate [cytosol]
   Genes: WP_047860701.1 and WP_047860702.1 and WP_047860703.1 and WP_047860704.1 and WP_047860705.1

5. L asparagine reversible transport via proton symport
   L-Asparagine [extracellular space] + H+ [extracellular space] <-> L-Asparagine [cytosol] + H+ [cytosol]

6. L aspartate reversible transport via proton symport
   L-Aspartate [extracellular space] + H+ [extracellular space] <-> L-Aspartate [cytosol] + H+ [cytosol]
   Genes: WP_047859304.1

7. R R  butanediol transport
   R R 2 3 Butanediol [cytosol] <-> R R 2 3 Butanediol [extracellular space]

8. Calcium efflux  via ABC system, EC 3.6.3, 3.6.3.8
   ATP [cytosol] + Calcium [cytosol] + H2O [cytosol] -> ADP [cytosol] + H+ [cytosol] + Phosphate [cytosol] + Calcium [extracellular space]
   Genes: WP_047863286.1

9. Cadminum transport out via antiport
   Cadmium [cytosol] + H+ [extracellular space] + Potassium [extracellular space] -> H+ [cytosol] + Potassium [cytosol] + Cadmium [extracellular space]
   Genes: WP_082175419.1

10. Choline sulfate transport in via ABC system
   ATP [cytosol] + H2O [cytosol] + Choline sulfate [extracellular space] -> ADP [cytosol] + H+ [cytosol] + Phosphate [cytosol] + Choline sulfate [cytosol]

11. Citrulline reversible transport via proton symport
   H+ [extracellular space] + L-Citrulline [extracellular space] <-> L-Citrulline [cytosol] + H+ [cytosol]

12. Citrate transport in via Ni complex
   Citrate [extracellular space] + H+ [extracellular space] + Nickel [extracellular space] -> Citrate [cytosol] + H+ [cytosol] + Nickel [cytosol]

13. Citrate transport in via Co complex
   Citrate [extracellular space] + Co2+ [extracellular space] + H+ [extracellular space] -> Citrate [cytosol] + Co2+ [cytosol] + H+ [cytosol]

14. Copper export via ATPase, EC 3.6.3.4
   ATP [cytosol] + Cu2+ [cytosol] + H2O [cytosol] -> ADP [cytosol] + H+ [cytosol] + Phosphate [cytosol] + Cu2+ [extracellular space]
   Genes: WP_082175052.1

15. D-alanine transport via proton symport
   D-Alanine [extracellular space] + H+ [extracellular space] <-> D-Alanine [cytosol] + H+ [cytosol]
   Genes: WP_047855792.1

16. D-serine transport via proton symport
   H+ [extracellular space] + D-Serine [extracellular space] <-> H+ [cytosol] + D-Serine [cytosol]
   Genes: WP_047855792.1

17. Iron (II) transport via ABC system
   ATP [cytosol] + H2O [cytosol] + Fe2+ [extracellular space] -> ADP [cytosol] + Fe2+ [cytosol] + H+ [cytosol] + Phosphate [cytosol]
   Genes: WP_047855919.1 or WP_047858662.1

18. D-fructose transport via PEP:Pyr PTS
   Phosphoenolpyruvate [cytosol] + D-Fructose [extracellular space] -> D-Fructose 1-phosphate [cytosol] + Pyruvate [cytosol]
   Genes: WP_047855399.1 or (WP_047858943.1 and WP_047858945.1) or (WP_047855399.1 and WP_047860579.1 and WP_047860580.1)

19. D-fructose transport in via proton symport (periplasm)
   D-Fructose [periplasm] + H+ [periplasm] -> D-Fructose [cytosol] + H+ [cytosol]
   Genes: WP_047856676.1

20. D galactose transport in via proton symport
   D-Galactose [extracellular space] + H+ [extracellular space] -> D-Galactose [cytosol] + H+ [cytosol]
   Genes: WP_047855239.1

21. D-galacturonate transport via proton symport, reversible
   D-Galacturonate [extracellular space] + H+ [extracellular space] <-> D-Galacturonate [cytosol] + H+ [cytosol]
   Genes: WP_047854378.1

22. D-glucose transport via ABC system, EC 3.6.3.17
   ATP [cytosol] + H2O [cytosol] + D-Glucose [extracellular space] -> ADP [cytosol] + D-Glucose [cytosol] + H+ [cytosol] + Phosphate [cytosol]
   Genes: WP_047860726.1 and WP_047861203.1 and WP_047861204.1

23. D-glucuronate transport via proton symport, reversible
   D-Glucuronate [extracellular space] + H+ [extracellular space] <-> D-Glucuronate [cytosol] + H+ [cytosol]
   Genes: WP_047854378.1

24. L-glutamate transport via ABC system, EC 3.6.3.21
   ATP [cytosol] + H2O [cytosol] + L-Glutamate [extracellular space] -> ADP [cytosol] + L-Glutamate [cytosol] + H+ [cytosol] + Phosphate [cytosol]
   Genes: WP_047854773.1 and WP_053066171.1

25. L glutamate transport via proton symport  reversible
   L-Glutamate [extracellular space] + H+ [extracellular space] <-> L-Glutamate [cytosol] + H+ [cytosol]
   Genes: WP_047859304.1

26. Glucan transport via ATP transporter
   ATP [cytosol] + H2O [cytosol] + Beta-1,3/1,4-glucan (Barley, n=6, Glc beta1->3,4 Glc) [extracellular space] -> ADP [cytosol] + H+ [cytosol] + Phosphate [cytosol] + Beta-1,3/1,4-glucan (Barley, n=6, Glc beta1->3,4 Glc) [cytosol]

27. Glucan transport via ATP transporter
   ATP [cytosol] + H2O [cytosol] + Beta-1,3/1,4-glucan (Barley, n=4, Glc beta1->3,4 Glc) [extracellular space] -> ADP [cytosol] + H+ [cytosol] + Phosphate [cytosol] + Beta-1,3/1,4-glucan (Barley, n=4, Glc beta1->3,4 Glc) [cytosol]

28. Na+/glutamate symport
   L-Glutamate [extracellular space] + Sodium [extracellular space] -> L-Glutamate [cytosol] + Sodium [cytosol]
   Genes: WP_047859304.1

29. Glycerol 3 phosphate transport in via proton symport
   Glycerol 3-phosphate [extracellular space] + H+ [extracellular space] -> Glycerol 3-phosphate [cytosol] + H+ [cytosol]
   Genes: WP_047859000.1

30. Glycine betaine transport via proton symport, reversible
   Glycine betaine [extracellular space] + H+ [extracellular space] <-> Glycine betaine [cytosol] + H+ [cytosol]

31. Glycerol-3-phosphate : phosphate antiporter
   Phosphate [cytosol] + Glycerol 3-phosphate [extracellular space] -> Glycerol 3-phosphate [cytosol] + Phosphate [extracellular space]
   Genes: WP_047859000.1

32. H2CO3TP
   Carbonic acid [extracellular space] <-> Carbonic acid [cytosol]

33. Hexadecanoate transport via proton symport
   H+ [periplasm] + Hexadecanoate (n-C16:0) [periplasm] -> H+ [cytosol] + Hexadecanoate (n-C16:0) [cytosol]
   Genes: WP_047861022.1

34. Hexanesulfonate transport via ABC system
   ATP [cytosol] + H2O [cytosol] + Hexanesulfonate [extracellular space] -> ADP [cytosol] + H+ [cytosol] + Phosphate [cytosol] + Hexanesulfonate [cytosol]

35. Indoleacetaldehyde transport  extracellular
   Indole 3 acetaldehyde [cytosol] <-> Indole 3 acetaldehyde [extracellular space]

36. L-isoleucine transport via ABC system
   ATP [cytosol] + H2O [cytosol] + L-Isoleucine [extracellular space] -> ADP [cytosol] + H+ [cytosol] + L-Isoleucine [cytosol] + Phosphate [cytosol]
   Genes: WP_047860701.1 and WP_047860702.1 and WP_047860703.1 and WP_047860704.1 and WP_047860705.1

37. Inositol transport in via proton symport
   H+ [extracellular space] + Myo-Inositol [extracellular space] <-> H+ [cytosol] + Myo-Inositol [cytosol]

38. Potassium transport via uniport (facilitated diffusion)
   Potassium [extracellular space] -> Potassium [cytosol]
   Genes: WP_047856987.1

39. L-leucine transport via ABC system
   ATP [cytosol] + H2O [cytosol] + L-Leucine [extracellular space] -> ADP [cytosol] + H+ [cytosol] + L-Leucine [cytosol] + Phosphate [cytosol]
   Genes: WP_047860701.1 and WP_047860702.1 and WP_047860703.1 and WP_047860704.1 and WP_047860705.1

40. L-leucine transport in via sodium symport
   L-Leucine [periplasm] + Sodium [periplasm] <-> L-Leucine [cytosol] + Sodium [cytosol]

41. Laminoribiose transport via ABC-transporter
   ATP [cytosol] + H2O [cytosol] + Laminaribiose [extracellular space] -> ADP [cytosol] + H+ [cytosol] + Phosphate [cytosol] + Laminaribiose [cytosol]

42. L lysine transport out via proton antiport reversible
   L-Lysine [cytosol] + H+ [extracellular space] -> H+ [cytosol] + L-Lysine [extracellular space]
   Genes: WP_047854202.1

43. Maltose transport via ABC system, EC 3.6.3.19
   ATP [cytosol] + H2O [cytosol] + Maltose [extracellular space] -> ADP [cytosol] + H+ [cytosol] + Maltose [cytosol] + Phosphate [cytosol]
   Genes: WP_047860726.1 and WP_047861203.1 and WP_047861204.1

44. MALTHPabc
   ATP [cytosol] + H2O [cytosol] + Maltoheptaose [extracellular space] -> ADP [cytosol] + H+ [cytosol] + Maltoheptaose [cytosol] + Phosphate [cytosol]
   Genes: WP_047860726.1 and WP_047861203.1 and WP_047861204.1

45. Malate transport via diffusion (periplasm to cytosol)
   H+ [periplasm] + L-Malate [periplasm] <-> H+ [cytosol] + L-Malate [cytosol]

46. Magnesium transport in/out via permease (no H+)
   Magnesium [extracellular space] -> Magnesium [cytosol]
   Genes: WP_047857229.1 or WP_047859016.1

47. Sodium proton antiporter (H:NA is 2)
   Sodium [cytosol] + 2 H+ [extracellular space] -> 2 H+ [cytosol] + Sodium [extracellular space]
   Genes: WP_047858002.1 or WP_047859920.1

48. O-antigen unit (O5) translocase
   H+ [periplasm] + Undecaprenyl diphosphate galactose-rhamnose-mannose-abequose-acetyl [cytosol] -> H+ [cytosol] + Undecaprenyl diphosphate galactose-rhamnose-mannose-abequose-acetyl [periplasm]

49. O-antigen unit (O5) translocase
   Undecaprenyl diphosphate galactose-rhamnose-mannose-abequose-acetyl [periplasm] -> Undecaprenyl diphosphate galactose-rhamnose-mannose-abequose-acetyl [extracellular space]

50. PACt2r
   H+ [extracellular space] + Phenylacetic acid [extracellular space] <-> H+ [cytosol] + Phenylacetic acid [cytosol]

51. Pdima translocase
   Phthiocerol dimycocerosate A (Mtb) [cytosol] -> Phthiocerol dimycocerosate A (Mtb) [extracellular space]

52. Phosphate transport via ABC system, EC 3.6.3.27
   ATP [cytosol] + H2O [cytosol] + Phosphate [extracellular space] -> ADP [cytosol] + H+ [cytosol] + 2 Phosphate [cytosol]
   Genes: WP_047856770.1 or (WP_047856770.1 and WP_047856771.1 and WP_047862114.1 and WP_082175851.1)

53. D-ribose transport via ABC system, EC 3.6.3.17
   ATP [cytosol] + H2O [cytosol] + D-Ribose [extracellular space] -> ADP [cytosol] + H+ [cytosol] + Phosphate [cytosol] + D-Ribose [cytosol]
   Genes: WP_047860726.1 and WP_047861203.1 and WP_047861204.1

54. Sulfate transport in via proton symport
   H+ [extracellular space] + Sulfate [extracellular space] -> H+ [cytosol] + Sulfate [cytosol]
   Genes: WP_082175857.1

55. Sulfur diffusion
   Sulfur [extracellular space] <-> Sulfur [cytosol]
   Genes: none (spontaneous)

56. L threonine reversible transport via proton symport
   H+ [extracellular space] + L-Threonine [extracellular space] <-> H+ [cytosol] + L-Threonine [cytosol]
   Genes: WP_082175160.1

57. Trehalose  transport via ABC system
   ATP [cytosol] + H2O [cytosol] + Trehalose [extracellular space] -> ADP [cytosol] + H+ [cytosol] + Phosphate [cytosol] + Trehalose [cytosol]
   Genes: WP_047860726.1 and WP_047861203.1 and WP_047861204.1

58. L-valine transport via ABC system
   ATP [cytosol] + H2O [cytosol] + L-Valine [extracellular space] -> ADP [cytosol] + H+ [cytosol] + Phosphate [cytosol] + L-Valine [cytosol]
   Genes: WP_047860701.1 and WP_047860702.1 and WP_047860703.1 and WP_047860704.1 and WP_047860705.1

59. Xylotriose ABC transport
   ATP [cytosol] + H2O [cytosol] + Xylotriose [extracellular space] -> ADP [cytosol] + H+ [cytosol] + Phosphate [cytosol] + Xylotriose [cytosol]

60. D-xylose transport via ABC system
   ATP [cytosol] + H2O [cytosol] + D-Xylose [extracellular space] -> ADP [cytosol] + H+ [cytosol] + Phosphate [cytosol] + D-Xylose [cytosol]
   Genes: (WP_047858956.1 and WP_047858957.1 and WP_082175505.1) or (WP_047860726.1 and WP_047861203.1 and WP_047861204.1)

61. Xylobiose ABC transport
   ATP [cytosol] + H2O [cytosol] + Xylobiose [extracellular space] -> ADP [cytosol] + H+ [cytosol] + Phosphate [cytosol] + Xylobiose [cytosol]

62. Citrate transport in via Zn complex
   Citrate [extracellular space] + H+ [extracellular space] + Zinc [extracellular space] -> Citrate [cytosol] + H+ [cytosol] + Zinc [cytosol]

63. Zinc transport out via antiport
   Zinc [cytosol] + H+ [extracellular space] + Potassium [extracellular space] -> H+ [cytosol] + Potassium [cytosol] + Zinc [extracellular space]
   Genes: WP_082175419.1

Genes: WP_047854012.1, WP_047860701.1, WP_047860702.1, WP_047860703.1, WP_047860704.1, WP_047860705.1, WP_047859304.1, WP_047863286.1, WP_082175419.1, WP_082175052.1, WP_047855792.1, WP_047855919.1, WP_047858662.1, WP_047855399.1, WP_047858943.1, WP_047858945.1, WP_047860579.1, WP_047860580.1, WP_047856676.1, WP_047855239.1, WP_047854378.1, WP_047860726.1, WP_047861203.1, WP_047861204.1, WP_047854773.1, WP_053066171.1, WP_047859000.1, WP_047861022.1, WP_047856987.1, WP_047854202.1, WP_047857229.1, WP_047859016.1, WP_047858002.1, WP_047859920.1, WP_047856770.1, WP_047856771.1, WP_047862114.1, WP_082175851.1, WP_082175857.1, WP_082175160.1, WP_047858956.1, WP_047858957.1, WP_082175505.1

Subsystem: Transport